Organism: Trochodendron aralioides
Source: MapMan bin assignment (PLAZA 5.0)

Genes assigned to this bin (1):
- TAR376G0223

MapMan bin: Multi-process regulation > circadian clock system > light-dependent circadian clock regulator (XCT)
Identifier: 27.1.9
Parent bin: Multi-process regulation > circadian clock system
